Organism: Pelotomaculum schinkii. Proteins placed by automatic annotation (unreviewed entries).

Sub-pathway: dimethylallyl diphosphate from (2E)-4-hydroxy-3-methylbutenyl diphosphate
Step 1 of 1: 4-hydroxy-3-methylbut-2-enyl diphosphate reductase (EC 1.17.7.4). Genes: ispH (Psch_02346, A0A4Y7R8K8)
  isopentenyl diphosphate + 2 oxidized [2Fe-2S]-[ferredoxin] + H2O = (2E)-4-hydroxy-3-methylbut-2-enyl diphosphate + 2 reduced [2Fe-2S]-[ferredoxin] + 2 H(+) [RHEA:24488]
  dimethylallyl diphosphate + 2 oxidized [2Fe-2S]-[ferredoxin] + H2O = (2E)-4-hydroxy-3-methylbut-2-enyl diphosphate + 2 reduced [2Fe-2S]-[ferredoxin] + 2 H(+) [RHEA:24825]

Not placed at a step:
Other members. Genes: idi (Psch_00675, A0A4Y7REJ6)

Pathway: dimethylallyl diphosphate biosynthesis (isoprenoid biosynthesis) in Pelotomaculum schinkii.
